Organism: Sediminivirga luteola. Proteins placed by automatic annotation (unreviewed entries).

Sub-pathway: (S)-tetrahydrodipicolinate from L-aspartate
Step 1 of 4: aspartate kinase (EC 2.7.2.4). Genes: GCM10011333_28810 (A0A8J2U0B9)
  L-aspartate + ATP = 4-phospho-L-aspartate + ADP [RHEA:23776]
Step 2 of 4: aspartate-semialdehyde dehydrogenase (EC 1.2.1.11). Genes: asd (GCM10011333_28820, A0A8J2U0C7)
  L-aspartate 4-semialdehyde + phosphate + NADP(+) = 4-phospho-L-aspartate + NADPH + H(+) [RHEA:24284]
Step 3 of 4: 4-hydroxy-tetrahydrodipicolinate synthase (EC 4.3.3.7). Genes: dapA (GCM10011333_13490, A0A8J2XK64)
  L-aspartate 4-semialdehyde + pyruvate = (2S,4S)-4-hydroxy-2,3,4,5-tetrahydrodipicolinate + H2O + H(+) [RHEA:34171]
Step 4 of 4: 4-hydroxy-tetrahydrodipicolinate reductase (EC 1.17.1.8). Genes: dapB (GCM10011333_13520, A0A8J2TXI0)
  (S)-2,3,4,5-tetrahydrodipicolinate + NAD(+) + H2O = (2S,4S)-4-hydroxy-2,3,4,5-tetrahydrodipicolinate + NADH + H(+) [RHEA:35323]
  (S)-2,3,4,5-tetrahydrodipicolinate + NADP(+) + H2O = (2S,4S)-4-hydroxy-2,3,4,5-tetrahydrodipicolinate + NADPH + H(+) [RHEA:35331]

Sub-pathway: LL-2,6-diaminopimelate from (S)-tetrahydrodipicolinate (succinylase route)
Step 1 of 3: 2,3,4,5-tetrahydropyridine-2,6-dicarboxylate N-succinyltransferase (EC 2.3.1.117). Genes: dapD (GCM10011333_07420, A0A8J2TW72)
  (S)-2,3,4,5-tetrahydrodipicolinate + succinyl-CoA + H2O = (S)-2-succinylamino-6-oxoheptanedioate + CoA [RHEA:17325]

Sub-pathway: DL-2,6-diaminopimelate from LL-2,6-diaminopimelate
Step 1 of 1: diaminopimelate epimerase (EC 5.1.1.7). Genes: dapF (GCM10011333_13370, A0A8J2TXH2)
  (2S,6S)-2,6-diaminopimelate = meso-2,6-diaminopimelate [RHEA:15393]

Sub-pathway: L-lysine from DL-2,6-diaminopimelate
Step 1 of 1: diaminopimelate decarboxylase (EC 4.1.1.20). Genes: lysA (GCM10011333_08110, A0A8J2TWE1)
  meso-2,6-diaminopimelate + H(+) = L-lysine + CO2 [RHEA:15101]

Pathway: L-lysine biosynthesis via DAP pathway (amino-acid biosynthesis) in Sediminivirga luteola.
